# Protein biosynthesis > translation initiation > eIF2A-eIF5B initiator tRNA carrier complex > component eIF2A

Organism: Beta vulgaris
Source: MapMan bin assignment (PLAZA 5.0)

Genes assigned to this bin (1):
- EL10Ac3g06083

Identifier: 17.4.3.1
Parent bin: Protein biosynthesis > translation initiation > eIF2A-eIF5B initiator tRNA carrier complex
